Organism: Capsicum annuum
Source: MapMan bin assignment (PLAZA 5.0)

Genes assigned to this bin (1):
- CAN.G2005.1

MapMan bin: Cell cycle organisation > cytokinesis > phragmoplast microtubule organization > protein kinase (RUK)
Identifier: 13.4.3.3
Parent bin: Cell cycle organisation > cytokinesis > phragmoplast microtubule organization
